AGORA2 Acinetobacter johnsonii ANC 3681: Beta-alanine metabolism
Organism: Acinetobacter johnsonii ANC 3681
9 reactions and 11 genes.

- trimethylenediaminium + Water + O2 -> beta-Aminopropion aldehyde + Hydrogen peroxide + Ammonium in the cytosol. 1, 3-Diaminopropane:Oxygen Oxidoreductase (Deaminating), encoded by WP_051064942.1.
- beta-Aminopropion aldehyde + Water + Nicotinamide adenine dinucleotide -> beta-alanine + 2 proton + Nicotinamide adenine dinucleotide - reduced in the cytosol. Beta-Aminopropion Aldehyde:NAD+ Oxidoreductase, encoded by F946_RS12330 or exaC or F946_RS08790 or exaC.
- beta-Alanopine + Water + Nicotinamide adenine dinucleotide <-> beta-alanine + proton + Nicotinamide adenine dinucleotide - reduced + Pyruvate in the cytosol. N-(D-1-carboxyethyl)-beta-alanine:NAD+ oxidoreductase(beta-alanine-forming), encoded by F946_RS03675.
- Alanopine + Water + Nicotinamide adenine dinucleotide <-> L-alanine + proton + Nicotinamide adenine dinucleotide - reduced + Pyruvate in the cytosol. 2,2-iminodipropanoate:NAD+ oxidoreductase (L-alanine-forming), encoded by metF.
- 3-hydroxypropanoyl-CoA(4-) + Water -> 3-hydroxypropionate + Coenzyme A + proton in the cytosol. 3-Hydroxyisobutyryl-Coenzyme A Hydrolase (EC 3.1.2.4), encoded by F946_RS16395 or F946_RS07365.
- 4-Aminobutanal + Water + Nicotinamide adenine dinucleotide -> 4-Aminobutanoate + 2 proton + Nicotinamide adenine dinucleotide - reduced in the cytosol. Aminobutyraldehyde Dehydrogenase (EC 1.2.1.-, 1.2.1.19, 1.2.1.3), encoded by (exaC or F946_RS08790 or exaC or F946_RS12330) or (asd or asd).
- 4-Aminobutanal + Water + Nicotinamide adenine dinucleotide phosphate <-> 4-Aminobutanoate + 2 proton + Nicotinamide adenine dinucleotide phosphate - reduced in the cytosol. 4-Aminobutyraldehyde:nad[c]+ oxidoreductase (EC 1.2.1.3), encoded by exaC or F946_RS08790 or F946_RS12330 or exaC.
- L-aspartate + proton -> beta-alanine + Carbon dioxide in the cytosol. Aspartate 1-Decarboxylase (EC 4.1.1.11, 4.1.1.15), encoded by 1217662.4.2449.peg.
- beta-Alanyl-CoA <-> proton + Ammonium + acryloyl-CoA(4-) in the cytosol. beta-Alanyl-CoA cmmonia-lyase, encoded by argH or argH.

Genes: WP_051064942.1, metF, F946_RS16395, F946_RS07365, exaC, F946_RS08790, F946_RS12330, asd, 1217662.4.2449.peg, argH, F946_RS03675